Ascorbate and aldarate metabolism - Actinokineospora auranticolor
KEGG pathway aaur00053
Organism: Actinokineospora auranticolor (Prokaryotes > Bacteria > Actinomycetota > Actinokineospora)
Genes are placed on KEGG's reference pathway by orthology. The organism may not use every step.
Only part of this genome's gene assignments is listed here.
Class: Metabolism > Carbohydrate metabolism

## Reactions
D-Glucuronolactone <=> D-Glucarate. D-Glucuronolactone + NAD+ + 2 H2O <=> D-Glucarate + NADH + H+ (R02957, EC 1.2.1.3). Catalysed by aldehyde dehydrogenase (NAD+): V5P93_001394.
2,5-Dioxopentanoate <=> 2-Oxoglutarate. 2,5-Dioxopentanoate + NADP+ + H2O <=> 2-Oxoglutarate + NADPH + H+ (R00264, EC 1.2.1.3). Catalysed by aldehyde dehydrogenase (NAD+): V5P93_001394.
